Hypericibacter-adhaerens (paromita98/RECONSTRUCTION-OF-GENOME-SCALE-METABOLIC-MODEL): itaconate degradation
Organism: Hypericibacter adhaerens
7 reactions and 4 genes.

1. (3S)-citramalyl-CoA pyruvate-lyase (acetyl-CoA-forming), EC 4.1.3.25
   L-Citramalyl-CoA <=> H+ + Pyruvate + Acetyl-CoA  (cytosol)
   Genes: NZ_CP042582_1_4748256_4747288 or NZ_CP042582_1_5109693_5108776

2. Succinate:CoA ligase (GDP-forming), EC 6.2.1.4
   CoA + GTP + Succinate => Phosphate + GDP + Succinyl-CoA  (cytosol)
   Genes: NZ_CP042582_1_5234652_5233786 and NZ_CP042582_1_5235821_5234664

3. Succinate:CoA ligase (IDP-forming), EC 6.2.1.4
   CoA + Succinate + ITP => Phosphate + Succinyl-CoA + IDP  (cytosol)
   Genes: NZ_CP042582_1_5234652_5233786 and NZ_CP042582_1_5235821_5234664

4. Itaconate:CoA ligase (IDP-forming), EC 6.2.1.4
   H+ + CoA + ITP + Itaconate <=> Phosphate + IDP + Itaconyl-CoA  (cytosol)
   Genes: NZ_CP042582_1_5234652_5233786 and NZ_CP042582_1_5235821_5234664

5. Itaconate:CoA ligase (GDP-forming), EC 6.2.1.4
   H+ + CoA + GTP + Itaconate <=> Phosphate + GDP + Itaconyl-CoA  (cytosol)
   Genes: NZ_CP042582_1_5234652_5233786 and NZ_CP042582_1_5235821_5234664

6. Citramalyl-CoA hydro-lyase, EC 4.2.1.56
   Citramalyl-CoA <=> H2O + Itaconyl-CoA  (cytosol)

7. (3S)-citramalyl-CoA hydro-lyase (itaconyl-CoA-forming), EC 4.2.1.56
   L-Citramalyl-CoA <=> H2O + Itaconyl-CoA  (cytosol)

Genes: NZ_CP042582_1_4748256_4747288, NZ_CP042582_1_5109693_5108776, NZ_CP042582_1_5234652_5233786, NZ_CP042582_1_5235821_5234664